Solute transport > carrier-mediated transport > APC superfamily > aromatic amino acid transporter (HAAAP)
Punica granatum, MapMan bin assignment (PLAZA 5.0)

Identifier: 24.2.3.8
Parent bin: Solute transport > carrier-mediated transport > APC superfamily

Genes assigned to this bin (2):
- PGR142G2321
- PGR142G0620
